Pentose phosphate pathway in Terriglobus roseus

Class: Carbohydrate degradation. Proteins placed by automatic annotation (unreviewed entries).

Sub-pathway: D-ribose 5-phosphate from D-ribulose 5-phosphate (non-oxidative stage)
Step 1 of 1: ribose-5-phosphate isomerase (EC 5.3.1.6). Genes: rpiA (SAMN05444167_3633, A0A1G7PUP6)
  aldehydo-D-ribose 5-phosphate = D-ribulose 5-phosphate [RHEA:14657]

Sub-pathway: D-glyceraldehyde 3-phosphate and beta-D-fructose 6-phosphate from D-ribose 5-phosphate and D-xylulose 5-phosphate (non-oxidative stage)
Step 2 of 3: transaldolase (EC 2.2.1.2). Genes: tal (SAMN05444167_0984, A0A1G7HA94), tal (SAMN05444167_1944, A0A1G7JTV0), tal (SAMN05444167_3710, A0A1G7Q1L6)
  D-sedoheptulose 7-phosphate + D-glyceraldehyde 3-phosphate = D-erythrose 4-phosphate + beta-D-fructose 6-phosphate [RHEA:17053]

Sub-pathway: D-ribulose 5-phosphate from D-glucose 6-phosphate (oxidative stage)
Step 1 of 3: glucose-6-phosphate dehydrogenase (NADP(+)) (EC 1.1.1.49); glucose-6-phosphate dehydrogenase [NAD(P)(+)] (EC 1.1.1.363). Genes: zwf (SAMN05444167_0591, A0A1G7G7T6)
  D-glucose 6-phosphate + NADP(+) = 6-phospho-D-glucono-1,5-lactone + NADPH + H(+) [RHEA:15841]
Step 2 of 3: 6-phosphogluconolactonase (EC 3.1.1.31). Genes: pgl (SAMN05444167_0592, A0A1G7G7M7)
  6-phospho-D-glucono-1,5-lactone + H2O = 6-phospho-D-gluconate + H(+) [RHEA:12556]
